Fatty acid beta-oxidation in Lysobacter antibioticus

Class: Lipid metabolism. Proteins placed by automatic annotation (unreviewed entries).

Member: long-chain-acyl-CoA dehydrogenase (EC 1.3.8.8); medium-chain acyl-CoA dehydrogenase (EC 1.3.8.7). Genes: LA76x_1477 (A0A0S2F835)
  a long-chain 2,3-saturated fatty acyl-CoA + oxidized [electron-transfer flavoprotein] + H(+) = a long-chain (2E)-enoyl-CoA + reduced [electron-transfer flavoprotein] [RHEA:17721]
  a medium-chain 2,3-saturated fatty acyl-CoA + oxidized [electron-transfer flavoprotein] + H(+) = a medium-chain (2E)-enoyl-CoA + reduced [electron-transfer flavoprotein] [RHEA:14477]
Member: 3-hydroxyacyl-CoA dehydrogenase (EC 1.1.1.35). Genes: LA76x_2329 (A0A0S2FAA3), LA76x_3491 (A0A0S2FDG6)
  a (3S)-3-hydroxyacyl-CoA + NAD(+) = a 3-oxoacyl-CoA + NADH + H(+) [RHEA:22432]
